Aminobenzoate degradation - Campylobacter ureolyticus
KEGG pathway cure00627
Organism: Campylobacter ureolyticus (Prokaryotes > Bacteria > Campylobacterota > Campylobacter)
The steps and any description are KEGG's general ones. This genome's genes are matched to them by orthology.
Class: Metabolism > Xenobiotics biodegradation and metabolism

[Reactions]
Phenol => 4-Hydroxybenzoate. 4-Hydroxybenzoate <=> Phenol + CO2 (R01238, EC 4.1.1.61). Catalysed by flavin prenyltransferase: ubiX (CUREO_0621).
Benzonitrile => Benzoate. Benzonitrile + 2 H2O <=> Benzoate + Ammonia (R05591, EC 3.5.5.1). Catalysed by nitrilase: CUREO_0304.
